One subsystem of AGORA2 Dorea longicatena ERR1022309, a genome-scale metabolic model of Dorea longicatena ERR1022309, version 2.01: 9 reactions and 6 genes.

1. 5aizc decarboxylase, EC 4.1.1.21
   5-amino-1-(5-phospho-D-ribosyl)imidazole-4-carboxylate + H+ => 5-amino-1-(5-phospho-D-ribosyl)imidazole + CO2  (cytosol)
   Genes: (unknown gene and ERR1022309.contigs.RAST.CDS.217) or ERR1022309.contigs.RAST.CDS.217

2. Adenosine Deaminase, EC 3.5.4.4
   Adenosine + H2O + H+ => Inosine + Ammonium  (cytosol)
   Genes: ERR1022309.contigs.RAST.CDS.2177

3. Purine-Nucleoside Phosphorylase (Inosine), EC 2.4.2.1, 2.4.2.15
   Inosine + phosphate <=> Hypoxanthine + alpha-D-Ribose 1-phosphate  (cytosol)
   Genes: ERR1022309.contigs.RAST.CDS.2176

4. Purine-Nucleoside Phosphorylase (Deoxyinosine), EC 2.4.2.1, 2.4.2.4
   Deoxyinosine + phosphate <=> 2-Deoxy-D-ribose 1-phosphate + Hypoxanthine  (cytosol)
   Genes: ERR1022309.contigs.RAST.CDS.2176

5. Purine-Nucleoside Phosphorylase (Deoxyadenosine), EC 2.4.2.1
   2-deoxyadenosine + phosphate <=> 2-Deoxy-D-ribose 1-phosphate + Adenine  (cytosol)
   Genes: ERR1022309.contigs.RAST.CDS.2176

6. Purine-Nucleoside Phosphorylase (Deoxyguanosine), EC 2.4.2.1, 2.4.2.4
   Deoxyguanosine + phosphate <=> 2-Deoxy-D-ribose 1-phosphate + Guanine  (cytosol)
   Genes: ERR1022309.contigs.RAST.CDS.2176

7. Purine-Nucleoside Phosphorylase (Guanosine), EC 2.4.2.1, 2.4.2.15
   Guanosine + phosphate <=> Guanine + alpha-D-Ribose 1-phosphate  (cytosol)
   Genes: ERR1022309.contigs.RAST.CDS.2176

8. xanthine phosphoribosyltransferase, EC 2.4.2.22, 2.4.2.8
   5-Phospho-alpha-D-ribose 1-diphosphate + Xanthine => Diphosphate + Xanthosine 5-phosphate  (cytosol)
   Genes: ERR1022309.contigs.RAST.CDS.506 or ERR1022309.contigs.RAST.CDS.1576

9. Xanthine:NAD+ Oxidoreductase, EC 1.17.1.4
   H2O + NAD+ + Xanthine => H+ + NADH + Urate  (cytosol)
   Genes: unknown genes and ERR1022309.contigs.RAST.CDS.1579

Subsystem: Purine catabolism